Proteasomal Pup-dependent pathway in Humibacillus xanthopallidus

Class: Protein degradation. Proteins placed by automatic annotation (unreviewed entries).

Other members. Genes: prcB (FBY41_3489, A0A543HIH3), pafA (FBY41_3478, A0A543HII1), pup (FBY41_3490, A0A543HII3), prcA (FBY41_3488, A0A543HIL4)
